Organism: Aspergillus tanneri. Proteins placed by automatic annotation (unreviewed entries).

Member: molybdopterin synthase (EC 2.8.1.12). Genes: cnxH (EYZ11_008763, A0A4S3JA29)
  2 [molybdopterin-synthase sulfur-carrier protein]-C-terminal-Gly-aminoethanethioate + cyclic pyranopterin phosphate + H2O = molybdopterin + 2 [molybdopterin-synthase sulfur-carrier protein]-C-terminal Gly-Gly + 2 H(+) [RHEA:26333]
Member: molybdopterin molybdotransferase (EC 2.10.1.1); molybdopterin adenylyltransferase (EC 2.7.7.75). Genes: EYZ11_001991 (A0A4S3JU78)
  adenylyl-molybdopterin + molybdate = Mo-molybdopterin + AMP + H(+) [RHEA:35047]
  molybdopterin + ATP + H(+) = adenylyl-molybdopterin + diphosphate [RHEA:31331]
Member: molybdopterin-synthase adenylyltransferase (EC 2.7.7.80); molybdopterin synthase sulfurtransferase (EC 2.8.1.11). Genes: uba4 (EYZ11_009288, A0A4S3J8A0)
  [molybdopterin-synthase sulfur-carrier protein]-C-terminal Gly-Gly + ATP + H(+) = [molybdopterin-synthase sulfur-carrier protein]-C-terminal Gly-Gly-AMP + diphosphate [RHEA:43616]
  [molybdopterin-synthase sulfur-carrier protein]-C-terminal Gly-Gly-AMP + S-sulfanyl-L-cysteinyl-[cysteine desulfurase] + AH2 = [molybdopterin-synthase sulfur-carrier protein]-C-terminal-Gly-aminoethanethioate + L-cysteinyl-[cysteine desulfurase] + A + AMP + 2 H(+) [RHEA:48612]
Member: cyclic pyranopterin monophosphate synthase (EC 4.6.1.17); GTP 3',8-cyclase (EC 4.1.99.22). Genes: EYZ11_011337 (A0A4S3J581)
  (8S)-3',8-cyclo-7,8-dihydroguanosine 5'-triphosphate = cyclic pyranopterin phosphate + diphosphate [RHEA:49580]
  GTP + AH2 + S-adenosyl-L-methionine = (8S)-3',8-cyclo-7,8-dihydroguanosine 5'-triphosphate + 5'-deoxyadenosine + L-methionine + A + H(+) [RHEA:49576]
Other members. Genes: cnxG (EYZ11_000454, A0A4S3JX82)

Pathway: molybdopterin biosynthesis (cofactor biosynthesis) in Aspergillus tanneri.
